5-phospho-alpha-D-ribose 1-diphosphate biosynthesis in Propionispira arboris

Class: Metabolic intermediate biosynthesis. Proteins placed by automatic annotation (unreviewed entries).

Sub-pathway: 5-phospho-alpha-D-ribose 1-diphosphate from D-ribose 5-phosphate (route I)
Step 1 of 1: ribose-phosphate diphosphokinase (EC 2.7.6.1). Genes: prs (SAMN05660742_110114, A0A1H7A442)
  D-ribose 5-phosphate + ATP = 5-phospho-alpha-D-ribose 1-diphosphate + AMP + H(+) [RHEA:15609]

Not placed at a step:
Member: phosphopentomutase (EC 5.4.2.7). Genes: deoB (SAMN05660742_113125, A0A1H7AUF7)
  2-deoxy-alpha-D-ribose 1-phosphate = 2-deoxy-D-ribose 5-phosphate [RHEA:27658]
  alpha-D-ribose 1-phosphate = D-ribose 5-phosphate [RHEA:18793]
